L-valine biosynthesis in Thermoactinomyces intermedius

Class: Amino-acid biosynthesis. Proteins placed by automatic annotation (unreviewed entries).

Sub-pathway: L-valine from pyruvate
Step 1 of 4: acetolactate synthase (EC 2.2.1.6). Genes: ilvN (I8U20_05365, A0A8I1A5A3), ilvB (I8U20_05370, A0A8I1ACC5)
  2 pyruvate + H(+) = (2S)-2-acetolactate + CO2 [RHEA:25249]
Step 2 of 4: ketol-acid reductoisomerase (NADP(+)) (EC 1.1.1.86); ketol-acid reductoisomerase [NAD(P)(+)] (EC 1.1.1.383). Genes: ilvC (I8U20_05360, A0A8I1ABE4)
  (2R)-2,3-dihydroxy-3-methylbutanoate + NADP(+) = (2S)-2-acetolactate + NADPH + H(+) [RHEA:22068]
  (2R,3R)-2,3-dihydroxy-3-methylpentanoate + NADP(+) = (S)-2-ethyl-2-hydroxy-3-oxobutanoate + NADPH + H(+) [RHEA:13493]
Step 3 of 4: dihydroxy-acid dehydratase (EC 4.2.1.9). Genes: ilvD (I8U20_05375, A0A8I1ACR5)
  (2R,3R)-2,3-dihydroxy-3-methylpentanoate = (S)-3-methyl-2-oxopentanoate + H2O [RHEA:27694]
  (2R)-2,3-dihydroxy-3-methylbutanoate = 3-methyl-2-oxobutanoate + H2O [RHEA:24809]
Step 4 of 4: branched-chain-amino-acid transaminase (EC 2.6.1.42). Genes: ilvE (I8U20_04125, A0A8I1A479)
  L-leucine + 2-oxoglutarate = 4-methyl-2-oxopentanoate + L-glutamate [RHEA:18321]
  L-valine + 2-oxoglutarate = 3-methyl-2-oxobutanoate + L-glutamate [RHEA:24813]
  L-isoleucine + 2-oxoglutarate = (S)-3-methyl-2-oxopentanoate + L-glutamate [RHEA:24801]
